Organism: Fragaria vesca
Source: MapMan bin assignment (PLAZA 5.0)

Genes assigned to this bin (1):
- FvH4_5g23670

MapMan bin: Protein homeostasis > ubiquitin-proteasome system > 26S proteasome > 20S core particle > alpha-type components > component alpha type-7
Identifier: 19.2.5.1.1.7
Parent bin: Protein homeostasis > ubiquitin-proteasome system > 26S proteasome > 20S core particle > alpha-type components
